Vesicle trafficking > post-Golgi trafficking > target membrane fusion > regulation > tethering factor (TNO1)
Glycine max, MapMan bin assignment (PLAZA 5.0)

Identifier: 22.3.5.2.2
Parent bin: Vesicle trafficking > post-Golgi trafficking > target membrane fusion > regulation

Genes assigned to this bin (2):
- LOC100799016 (myosin-11)
- LOC100800411 (myosin-11)
